Complex: Predicted complex F5-OLR1-OPTC
Organism: Homo sapiens
Complex Portal accession: CPX-12494

Components:
F5 (Coagulation factor V, UniProt P12259)
OLR1 (Oxidized low-density lipoprotein receptor 1, UniProt P78380)
OPTC (Opticin, UniProt Q9UBM4)

hu.MAP: huMAP3_04455.1
Evidence: machine learning method evidence used in automatic assertion (ECO:0008004)